(S)-3-hydroxy-3-methylglutaryl-CoA degradation in Penaeus vannamei

Class: Metabolic intermediate metabolism. Proteins placed by automatic annotation (unreviewed entries).

Sub-pathway: acetoacetate from (S)-3-hydroxy-3-methylglutaryl-CoA
Step 1 of 1: hydroxymethylglutaryl-CoA lyase (EC 4.1.3.4). Genes: C7M84_002590 (A0A423TQI2), C7M84_002563 (A0A423TQJ3)
  (3S)-3-hydroxy-3-methylglutaryl-CoA = acetoacetate + acetyl-CoA [RHEA:24404]
